One subsystem of Aeromonas_bestiarum_S12_bc12_testmultiplegenomes (TheMEMOLab/SalmonMicrobialGenomeAtlas_SMGA), a genome-scale metabolic model of Aeromonas bestiarum: 18 reactions and 24 genes.
The model file names no subsystems; reactions are grouped by the subsystem or pathway that their identifiers have in BiGG, VMH, KEGG or MetaCyc, so a group may be only a fragment of its pathway.

1. L tyrosine 2 oxoglutarate aminotransferase, EC 2.6.1.1, 2.6.1.5, 2.6.1.57
   2-Oxoglutarate + L-Tyrosine <-> L-Glutamate + 3-(4-Hydroxyphenyl)pyruvate  (cytosol)
   Genes: Aeromonas_bestiarum_S12_bc12__testmultiplegenomes.RAST.CDS.3848 or Aeromonas_bestiarum_S12_bc12__testmultiplegenomes.RAST.CDS.3848 or (Aeromonas_bestiarum_S12_bc12__testmultiplegenomes.RAST.CDS.3889 or Aeromonas_bestiarum_S12_bc12__testmultiplegenomes.RAST.CDS.642 or Aeromonas_bestiarum_S12_bc12__testmultiplegenomes.RAST.CDS.1478) or Aeromonas_bestiarum_S12_bc12__testmultiplegenomes.RAST.CDS.2210

2. 4 Hydroxyphenylpyruvate oxygen oxidoreductase hydroxylating decarboxylating, EC 1.13.11.27
   O2 + 3-(4-Hydroxyphenyl)pyruvate -> CO2 + Homogentisate  (cytosol)
   Genes: Aeromonas_bestiarum_S12_bc12__testmultiplegenomes.RAST.CDS.1664

3. chorismate pyruvate lyase 4 hydroxybenzoate forming, EC 4.1.3.40
   Chorismate -> Pyruvate + 4-Hydroxybenzoate  (cytosol)
   Genes: Aeromonas_bestiarum_S12_bc12__testmultiplegenomes.RAST.CDS.4323 or Aeromonas_bestiarum_S12_bc12__testmultiplegenomes.RAST.CDS.4545

4. all trans octaprenyl diphosphate 4 hydroxybenzoate 3 octaprenyltransferase, EC 2.5.1.-, 2.5.1.39
   4-Hydroxybenzoate + All-trans-Octaprenyl diphosphate -> H+ + Diphosphate + 3-Octaprenyl-4-hydroxybenzoate  (cytosol)
   Genes: Aeromonas_bestiarum_S12_bc12__testmultiplegenomes.RAST.CDS.4547 or Aeromonas_bestiarum_S12_bc12__testmultiplegenomes.RAST.CDS.4322

5. 3 octaprenyl 4 hydroxybenzoate carboxy lyase, EC 4.1.1.-
   H+ + 3-Octaprenyl-4-hydroxybenzoate -> CO2 + 2-Octaprenylphenol  (cytosol)
   Genes: Aeromonas_bestiarum_S12_bc12__testmultiplegenomes.RAST.CDS.4492

6. R04987, EC 1.14.13.-
   H+ + O2 + Nicotinamide adenine dinucleotide phosphate - reduced + 2-Octaprenylphenol -> H2O + Nicotinamide adenine dinucleotide phosphate + 2-Octaprenyl-6-hydroxyphenol  (cytosol)
   Genes: Aeromonas_bestiarum_S12_bc12__testmultiplegenomes.RAST.CDS.2584

7. S adenosyl L methionine 3 all trans octaprenylbenzene 1 2 diol 2 O methyltransferase, EC 2.1.1.222
   S-Adenosyl-L-methionine + 2-Octaprenyl-6-hydroxyphenol <-> H+ + S-Adenosyl-L-homocysteine + 2-Octaprenyl-6-methoxyphenol  (cytosol)
   Genes: Aeromonas_bestiarum_S12_bc12__testmultiplegenomes.RAST.CDS.2065 or Aeromonas_bestiarum_S12_bc12__testmultiplegenomes.RAST.CDS.2065

8. R04989, EC 1.14.13.-
   O2 + Nicotinamide adenine dinucleotide phosphate - reduced + 2-Octaprenyl-6-methoxyphenol -> H2O + H+ + Nicotinamide adenine dinucleotide phosphate + 2-Octaprenyl-6-methoxy-1,4-benzoquinone  (cytosol)
   Genes: Aeromonas_bestiarum_S12_bc12__testmultiplegenomes.RAST.CDS.2585

9. R_rxn03397, EC 2.1.1.201
   S-Adenosyl-L-methionine + 2-Octaprenyl-6-methoxy-1,4-benzoquinone -> H+ + S-Adenosyl-L-homocysteine + 2-Octaprenyl-3-methyl-6-methoxy-1,4-benzoquinone  (cytosol)
   Genes: Aeromonas_bestiarum_S12_bc12__testmultiplegenomes.RAST.CDS.4473

10. 2 Octaprenyl 3 methyl 6 methoxy 1 4 benzoquinone NADPH2 oxygen oxidoreductase, EC 1.14.13.-
   H+ + O2 + Nicotinamide adenine dinucleotide phosphate - reduced + 2-Octaprenyl-3-methyl-6-methoxy-1,4-benzoquinone -> H2O + Nicotinamide adenine dinucleotide phosphate + ocmhmxbq  (cytosol)
   Genes: Aeromonas_bestiarum_S12_bc12__testmultiplegenomes.RAST.CDS.1018

11. R05614, EC 2.1.1.64
   S-Adenosyl-L-methionine + ocmhmxbq <-> H+ + S-Adenosyl-L-homocysteine + Ubiquinone-8  (cytosol)
   Genes: Aeromonas_bestiarum_S12_bc12__testmultiplegenomes.RAST.CDS.2065 or Aeromonas_bestiarum_S12_bc12__testmultiplegenomes.RAST.CDS.2065

12. solanesyl diphosphate 4 hydroxybenzoate nonaprenyltransferase, EC 2.5.1.39
   4-Hydroxybenzoate + atnodp -> H+ + Diphosphate + nprnlhb  (cytosol)
   Genes: Aeromonas_bestiarum_S12_bc12__testmultiplegenomes.RAST.CDS.4547 or Aeromonas_bestiarum_S12_bc12__testmultiplegenomes.RAST.CDS.4322

13. chorismate hydroxymutase, EC 5.4.4.2, 5.4.99.6
   Chorismate <-> Isochorismate  (cytosol)
   Genes: Aeromonas_bestiarum_S12_bc12__testmultiplegenomes.RAST.CDS.2418 or (Aeromonas_bestiarum_S12_bc12__testmultiplegenomes.RAST.CDS.3966 or Aeromonas_bestiarum_S12_bc12__testmultiplegenomes.RAST.CDS.2418) or Aeromonas_bestiarum_S12_bc12__testmultiplegenomes.RAST.CDS.3966

14. 2 succinyl 5 enolpyruvyl 6 hydroxy 3 cyclohexene 1 carboxylate synthase, EC 2.2.1.9
   H+ + 2-Oxoglutarate + Isochorismate -> CO2 + 2s5epchc  (cytosol)
   Genes: Aeromonas_bestiarum_S12_bc12__testmultiplegenomes.RAST.CDS.3967 or Aeromonas_bestiarum_S12_bc12__testmultiplegenomes.RAST.CDS.3968

15. 2 succinyl 6 hydroxy 2 4 cyclohexadiene 1 carboxylate synthase, EC 4.2.99.20
   2s5epchc -> Pyruvate + 2-Succinyl-6-hydroxy-2,4-cyclohexadiene-1-carboxylate  (cytosol)
   Genes: Aeromonas_bestiarum_S12_bc12__testmultiplegenomes.RAST.CDS.3969

16. 1R 6R 6 hydroxy 2 succinylcyclohexa 2 4 diene 1 carboxylate hydrolyase 2 succinylbenzoate forming, EC 4.2.1.113
   2-Succinyl-6-hydroxy-2,4-cyclohexadiene-1-carboxylate -> H2O + O-Succinylbenzoate  (cytosol)
   Genes: Aeromonas_bestiarum_S12_bc12__testmultiplegenomes.RAST.CDS.3971

17. O Succinylbenzoate CoA ligase AMP forming, EC 6.2.1.26
   ATP + Coenzyme A + O-Succinylbenzoate -> H+ + Diphosphate + AMP + O-Succinylbenzoyl-CoA  (cytosol)
   Genes: Aeromonas_bestiarum_S12_bc12__testmultiplegenomes.RAST.CDS.3972

18. 4 2 carboxyphenyl 4 oxobutanoyl CoA dehydratase cyclizing, EC 4.1.3.36
   H+ + O-Succinylbenzoyl-CoA -> H2O + dhnacoa  (cytosol)
   Genes: Aeromonas_bestiarum_S12_bc12__testmultiplegenomes.RAST.CDS.3970

Genes: Aeromonas_bestiarum_S12_bc12__testmultiplegenomes.RAST.CDS.3848, Aeromonas_bestiarum_S12_bc12__testmultiplegenomes.RAST.CDS.3889, Aeromonas_bestiarum_S12_bc12__testmultiplegenomes.RAST.CDS.642, Aeromonas_bestiarum_S12_bc12__testmultiplegenomes.RAST.CDS.1478, Aeromonas_bestiarum_S12_bc12__testmultiplegenomes.RAST.CDS.2210, Aeromonas_bestiarum_S12_bc12__testmultiplegenomes.RAST.CDS.4323, Aeromonas_bestiarum_S12_bc12__testmultiplegenomes.RAST.CDS.4545, Aeromonas_bestiarum_S12_bc12__testmultiplegenomes.RAST.CDS.2418, Aeromonas_bestiarum_S12_bc12__testmultiplegenomes.RAST.CDS.3966, Aeromonas_bestiarum_S12_bc12__testmultiplegenomes.RAST.CDS.1664, Aeromonas_bestiarum_S12_bc12__testmultiplegenomes.RAST.CDS.3972, Aeromonas_bestiarum_S12_bc12__testmultiplegenomes.RAST.CDS.3971, Aeromonas_bestiarum_S12_bc12__testmultiplegenomes.RAST.CDS.4492, Aeromonas_bestiarum_S12_bc12__testmultiplegenomes.RAST.CDS.2584, Aeromonas_bestiarum_S12_bc12__testmultiplegenomes.RAST.CDS.2065, Aeromonas_bestiarum_S12_bc12__testmultiplegenomes.RAST.CDS.2585, Aeromonas_bestiarum_S12_bc12__testmultiplegenomes.RAST.CDS.4473, Aeromonas_bestiarum_S12_bc12__testmultiplegenomes.RAST.CDS.4547, Aeromonas_bestiarum_S12_bc12__testmultiplegenomes.RAST.CDS.4322, Aeromonas_bestiarum_S12_bc12__testmultiplegenomes.RAST.CDS.1018, Aeromonas_bestiarum_S12_bc12__testmultiplegenomes.RAST.CDS.3970, Aeromonas_bestiarum_S12_bc12__testmultiplegenomes.RAST.CDS.3967, Aeromonas_bestiarum_S12_bc12__testmultiplegenomes.RAST.CDS.3968, Aeromonas_bestiarum_S12_bc12__testmultiplegenomes.RAST.CDS.3969

Subsystem: Ubiquinone and other terpenoid-quinone biosynthesis